# Chromatin organisation > post-translational histone modification > histone lysine methylation > JmjC group histone demethylase activities > histone demethylase (JMJD6)

Organism: Lotus japonicus
Source: MapMan bin assignment (PLAZA 5.0)

Genes assigned to this bin (2):
- Lj1g0014547
- Lj1g0003374

Identifier: 12.3.3.8.3
Parent bin: Chromatin organisation > post-translational histone modification > histone lysine methylation > JmjC group histone demethylase activities
